Glutathione metabolism - Streptomyces xanthophaeus
KEGG pathway sxt00480
Organism: Streptomyces xanthophaeus (Prokaryotes > Bacteria > Actinomycetota > Streptomyces)
Derived from the reference map by orthology, which does not show that the pathway is active here.
Class: Metabolism > Metabolism of other amino acids

[Reactions]
- L-Glutamate => gamma-L-Glutamyl-L-cysteine. ATP + L-Glutamate + L-Cysteine <=> ADP + Orthophosphate + gamma-L-Glutamyl-L-cysteine (R00894, EC 6.3.2.2). Catalysed by glutamate---cysteine ligase: egtA (KPP03845_106342); glutamate---cysteine ligase / carboxylate-amine ligase: ybdK_1 (KPP03845_100062), ybdK_2 (KPP03845_100632), KPP03845_102628, ybdK_3 (KPP03845_106417), ybdK_4 (KPP03845_106454), KPP03845_107333.
- 5-Oxoproline => L-Glutamate. ATP + 5-Oxoproline + 2 H2O <=> ADP + Orthophosphate + L-Glutamate (R00251, EC 3.5.2.9). Catalysed by 5-oxoprolinase (ATP-hydrolysing) subunit A: KPP03845_101605.
- Glutathione => Glutathione disulfide. Hydrogen peroxide + 2 Glutathione <=> Glutathione disulfide + 2 H2O (R00274, EC 1.11.1.9). Catalysed by glutathione peroxidase: gpx2 (KPP03845_105881).
- Glutathione => Cys-Gly + L-Glutamate. Glutathione + H2O <=> Cys-Gly + L-Glutamate (R00494, EC 3.4.19.13). Catalysed by gamma-glutamyltranspeptidase / glutathione hydrolase: ggt (KPP03845_105936).
- Cys-Gly => Glycine + L-Cysteine. Cys-Gly + H2O <=> L-Cysteine + Glycine (R00899, EC 3.4.11.1, 3.4.11.2). Catalysed by leucyl aminopeptidase: pepA (KPP03845_102425); aminopeptidase N: pepN_3 (KPP03845_102222), pepN_4 (KPP03845_102807), pepN_5 (KPP03845_102837).
- Glutathione + L-Amino acid => (5-L-Glutamyl)-L-amino acid + Cys-Gly. Glutathione + L-Amino acid <=> Cys-Gly + (5-L-Glutamyl)-L-amino acid (R01262, EC 2.3.2.2). Catalysed by gamma-glutamyltranspeptidase / glutathione hydrolase: ggt.
- R-S-Glutathione => R-S-Cysteinylglycine + L-Glutamate. R-S-Glutathione + H2O <=> R-S-Cysteinylglycine + L-Glutamate (R03916, EC 2.3.2.2). Catalysed by gamma-glutamyltranspeptidase / glutathione hydrolase: ggt.
- R-S-Cysteinylglycine => S-Substituted L-cysteine + Glycine. R-S-Cysteinylglycine + H2O <=> S-Substituted L-cysteine + Glycine (R04951, EC 3.4.11.1, 3.4.11.2). Catalysed by leucyl aminopeptidase: pepA; aminopeptidase N: pepN_3, pepN_4, pepN_5.
- NADP+ => NADPH. Isocitrate + NADP+ <=> 2-Oxoglutarate + CO2 + NADPH + H+ (R00267, EC 1.1.1.42). Catalysed by isocitrate dehydrogenase: icd (KPP03845_106176).
- NADP+ => NADPH. 6-Phospho-D-gluconate + NADP+ <=> D-Ribulose 5-phosphate + CO2 + NADPH + H+ (R01528, EC 1.1.1.44). Catalysed by 6-phosphogluconate dehydrogenase: KPP03845_103864, gndA (KPP03845_106295).
- NADP+ => NADPH. beta-D-Glucose 6-phosphate + NADP+ <=> D-Glucono-1,5-lactone 6-phosphate + NADPH + H+ (R02736, EC 1.1.1.363, 1.1.1.49). Catalysed by glucose-6-phosphate 1-dehydrogenase: zwf2 (KPP03845_102148).
- Putrescine => Spermidine. S-Adenosylmethioninamine + Putrescine <=> 5'-Methylthioadenosine + Spermidine (R01920, EC 2.5.1.16). Catalysed by spermidine synthase: speE_3 (KPP03845_103688).
- Cadaverine => Aminopropylcadaverine. S-Adenosylmethioninamine + Cadaverine <=> 5'-Methylthioadenosine + Aminopropylcadaverine (R08359, EC 2.5.1.16). Catalysed by spermidine synthase: speE_3.

[Compounds on the reference map, across all species]
NADPH; NADP+; Acetyl-CoA; L-Glutamate; Glycine; Glutathione; Ascorbate; L-Ornithine; L-Cysteine; Glutathione disulfide; Putrescine; L-Amino acid; Spermidine; gamma-L-Glutamyl-L-cysteine; Spermine; RX; Cys-Gly; Cadaverine; 5-Oxoproline; Trypanothione; R-S-Glutathione; Trypanothione disulfide; Bis-gamma-glutamylcystine; (5-L-Glutamyl)-L-amino acid; Dehydroascorbate; S-Substituted L-cysteine; S-Substituted N-acetyl-L-cysteine; R-S-Cysteinylglycine; Glutathionylspermidine; Glutathionylspermine; Bis(glutathionyl)spermine; Bis(glutathionyl)spermine disulfide; Aminopropylcadaverine; Glutathionylaminopropylcadaverine; Homotrypanothione; Homotrypanothione disulfide; Tryparedoxin; Tryparedoxin disulfide

[Related pathways]
- Arginine biosynthesis; Alanine, aspartate and glutamate metabolism; Cysteine and methionine metabolism; Taurine and hypotaurine metabolism; Cyanoamino acid metabolism
